One subsystem of AGORA2 Marinospirillum alkaliphilum DSM 21637, a genome-scale metabolic model of Marinospirillum alkaliphilum DSM 21637, version 2.01: 8 reactions and 9 genes.
Reactions are grouped by the subsystem they have in other AGORA2 strains.

1. (5-Glutamyl)-peptide:amino-acid 5-glutamyltransferase, EC 2.3.2.2
   L-3-Cyanoalanine + L-glutamate + H+ ⇌ gamma-Glutamyl-beta-cyanoalanine + H2O  (cytoplasm)
   Genes: BT114_RS09860

2. (5-Glutamyl)-peptide:amino-acid 5-glutamyltransferase, EC 2.3.2.2
   L-3-Cyanoalanine + L-glutamate + 2 H+ → gamma-Glutamyl-3-aminopropiononitrile + CO2 + H2O  (cytoplasm)
   Genes: BT114_RS09860

3. Alanyl Aminopeptidase (Cys-Gly), EC 3.4.11.1, 3.4.11.2, 3.4.11.23, 3.4.13.-, 3.4.13.18
   L-cysteinylglycine + H2O → L-cysteine + Glycine  (cytoplasm)
   Genes: BT114_RS11265 or BT114_RS06225 or BT114_RS04140 or BT114_RS03960

4. Gamma-Glutamylcysteine Synthetase, EC 6.3.2.2
   ATP + L-cysteine + L-glutamate → ADP + gamma-L-Glutamyl-L-cysteine + H+ + phosphate  (cytoplasm)
   Genes: BT114_RS04790

5. Glutathione Synthetase, EC 6.3.2.3
   ATP + gamma-L-Glutamyl-L-cysteine + Glycine → ADP + Reduced glutathione + H+ + phosphate  (cytoplasm)
   Genes: BT114_RS07415

6. Glutathione Peroxidase, EC 1.11.1.9
   2 Reduced glutathione + Hydrogen peroxide → Oxidized glutathione + 2 H2O  (cytoplasm)
   Genes: BT114_RS09810

7. glutathione disulfide reductase, EC 1.8.1.7
   2 Reduced glutathione + NADP+ ⇌ Oxidized glutathione + H+ + NADPH  (cytoplasm)
   Genes: BT114_RS09430

8. Gamma-glutamyltransferase, EC 2.3.2.2
   L-cysteinylglycine + L-glutamate → Reduced glutathione + H2O  (cytoplasm)
   Genes: BT114_RS09860

Subsystem: Glutathione metabolism